Pathway: Biotin metabolism - Exiguobacterium alkaliphilum
KEGG pathway eap00780
Organism: Exiguobacterium alkaliphilum (Prokaryotes > Bacteria > Bacilli > Exiguobacterium)
Projected from a reference pathway through KEGG orthologs, so not all of it need apply to this organism.
Class: Metabolism > Metabolism of cofactors and vitamins

Biotin (vitamin H or vitamin B7) is the essential cofactor of biotin-dependent carboxylases, such as pyruvate carboxylase and acetyl-CoA carboxylase. Mammals cannot synthesize biotin, while in bacteria, fungi, and plants it is synthesized from pimelate thioester through different pathways. In E. coli and many organisms, pimelate thioester is derived from malonyl-ACP. The pathway starts with the methylation to malonyl-ACP methyl ester, followed by the fatty acid chain elongation cycle to form pimeloyl-ACP methyl ester, which is then demethylated to form pimeloyl-ACP. Pimeloyl-ACP is converted to biotin through the final four steps in the biotin bicyclic ring assembly, which are conserved among biotin-producing organisms. In B. subtilis, biotin is derived from pimeloyl-ACP formed by oxidative cleavage of long-chain acyl-ACPs. Some bacteria synthesize biotin from pimeloyl-CoA derived from pimelate. Biotin is covalently attached to biotin-dependent carboxylase by biotin protein ligase, also known as holocarboxylase synthase in mammals, to form an active holocarboxylase. After degradation of the biotinylated carboxylase into biocytin, it is further degraded by biotinidase to release free biotin, which is recycled in holocarboxylase synthesis. Biotin is catabolized by beta-oxidation of the valeric acid side chain or oxidation of sulfur in the heterocyclic ring.

## Pimeloyl-ACP biosynthesis, BioC-BioH pathway, malonyl-ACP => pimeloyl-ACP (module M00572, partly present)
1. Malonyl-[acyl-carrier protein] => Malonyl-[acp] methyl ester. Reaction R09543. No gene is listed for this step.
2. Malonyl-[acp] methyl ester => 3-Ketoglutaryl-[acp] methyl ester. Malonyl-[acp] methyl ester + Malonyl-[acyl-carrier protein] <=> 3-Ketoglutaryl-[acp] methyl ester + CO2 + Acyl-carrier protein (R10115, EC 2.3.1.179). Catalysed by 3-oxoacyl-[acyl-carrier-protein] synthase II: fabF (KB235_11780).
3. 3-Ketoglutaryl-[acp] methyl ester => 3-Hydroxyglutaryl-[acp] methyl ester. 3-Ketoglutaryl-[acp] methyl ester + NADPH + H+ <=> 3-Hydroxyglutaryl-[acp] methyl ester + NADP+ (R10116, EC 1.1.1.100). Catalysed by 3-oxoacyl-[acyl-carrier protein] reductase: fabG (KB235_11000), KB235_07030, KB235_08270, KB235_04030.
4. 3-Hydroxyglutaryl-[acp] methyl ester => Enoylglutaryl-[acp] methyl ester. 3-Hydroxyglutaryl-[acp] methyl ester <=> Enoylglutaryl-[acp] methyl ester + H2O (R10117, EC 4.2.1.59). Catalysed by 3-hydroxyacyl-[acyl-carrier-protein] dehydratase: fabZ (KB235_04085).
5. Enoylglutaryl-[acp] methyl ester => Glutaryl-[acp] methyl ester. Enoylglutaryl-[acp] methyl ester + NADPH + H+ <=> Glutaryl-[acp] methyl ester + NADP+ (R10118, EC 1.3.1.10). Catalysed by enoyl-[acyl-carrier protein] reductase I: fabI (KB235_11655).
6. Glutaryl-[acp] methyl ester => 3-Ketopimeloyl-[acp] methyl ester. Glutaryl-[acp] methyl ester + Malonyl-[acyl-carrier protein] <=> 3-Ketopimeloyl-[acp] methyl ester + CO2 + Acyl-carrier protein (R10119, EC 2.3.1.179). Catalysed by 3-oxoacyl-[acyl-carrier-protein] synthase II: fabF.
7. 3-Ketopimeloyl-[acp] methyl ester => 3-Hydroxypimeloyl-[acp] methyl ester. 3-Ketopimeloyl-[acp] methyl ester + NADPH + H+ <=> 3-Hydroxypimeloyl-[acp] methyl ester + NADP+ (R10120, EC 1.1.1.100). Catalysed by 3-oxoacyl-[acyl-carrier protein] reductase: fabG, KB235_07030, KB235_08270, KB235_04030.
8. 3-Hydroxypimeloyl-[acp] methyl ester => Enoylpimeloyl-[acp] methyl ester. 3-Hydroxypimeloyl-[acp] methyl ester <=> Enoylpimeloyl-[acp] methyl ester + H2O (R10121, EC 4.2.1.59). Catalysed by 3-hydroxyacyl-[acyl-carrier-protein] dehydratase: fabZ.
9. Enoylpimeloyl-[acp] methyl ester => Pimeloyl-[acyl-carrier protein] methyl ester. Enoylpimeloyl-[acp] methyl ester + NADPH + H+ <=> Pimeloyl-[acyl-carrier protein] methyl ester + NADP+ (R10122, EC 1.3.1.10). Catalysed by enoyl-[acyl-carrier protein] reductase I: fabI.
10. Pimeloyl-[acyl-carrier protein] methyl ester => Pimeloyl-[acyl-carrier protein]. Reaction R09725. No gene is listed for this step.

## Further reactions
- Biotin => Biotinyl-5'-AMP. ATP + Biotin <=> Diphosphate + Biotinyl-5'-AMP (R01074, EC 6.3.4.15). Catalysed by BirA family transcriptional regulator, biotin operon repressor / biotin---[acetyl-CoA-carboxylase] ligase: KB235_10350.
- Biotinyl-5'-AMP => Holo-[carboxylase]. Biotinyl-5'-AMP + Apo-[carboxylase] <=> AMP + Holo-[carboxylase] (R05145, EC 6.3.4.15). Catalysed by BirA family transcriptional regulator, biotin operon repressor / biotin---[acetyl-CoA-carboxylase] ligase: KB235_10350.
